One subsystem of Path2Models BMID000000141130, a genome-scale metabolic model of Leuconostoc sp. (strain C2): 20 reactions and 16 genes.
The model assigns no subsystems; reactions are grouped by the KEGG pathway of their KEGG reaction, so a group may be only a fragment of its pathway. Arrows are two-way because the pipeline did not curate directions.

- H(+) + nicotinate + 5-phosphoribosyl diphosphate ⇌ diphosphate(3-) + nicotinate beta-D-ribonucleotide in the intracellular. Nicotinate D-ribonucleotide:diphosphate phosphoribosyltransferase (EC 2.4.2.11), encoded by LGMK_00430 or LGMK_03280 or MetaCyc_GHM6_88_MONOMER or MetaCyc_GHM6_658_MONOMER.
- nicotinate beta-D-ribonucleotide + H2O ⇌ beta-D-ribosylnicotinate + phosphate in the intracellular. Nicotinate D-ribonucleotide phosphohydrolase (EC 3.1.3.5), encoded by LGMK_04710.
- H(+) + nicotinate beta-D-ribonucleotide + ATP ⇌ diphosphate(3-) + deamido-NAD(2-) in the intracellular. ATP:nicotinamide-nucleotide adenylyltransferase (EC 2.7.7.1, 2.7.7.18), encoded by LGMK_06445 or MetaCyc_GHM6_1339_MONOMER.
- H(+) + diphosphate(3-) + AMP + NAD(+) ⇌ NH4(+) + ATP + deamido-NAD(2-) in the intracellular. deamido-NAD+:ammonia ligase (AMP-forming) (EC 6.3.1.5, 6.3.5.1), encoded by LGMK_00425 or MetaCyc_GHM6_87_MONOMER.
- H2O + ATP + deamido-NAD(2-) + L-glutamine zwitterion ⇌ H(+) + diphosphate(3-) + AMP + NAD(+) + L-glutamate in the intracellular. Deamido-NAD+:L-glutamine amido-ligase (AMP-forming) (EC 6.3.1.5, 6.3.5.1), encoded by LGMK_00425 or MetaCyc_GHM6_87_MONOMER.
- H(+) + ATP + beta-nicotinamide D-ribonucleotide ⇌ diphosphate(3-) + NAD(+) in the intracellular. ATP:nicotinamide-nucleotide adenylyltransferase (EC 2.7.7.1, 2.7.7.18), encoded by LGMK_06445.
- H(+) + NADP(+) + ADP ⇌ ATP + NAD(+) in the intracellular. ATP:NAD+ 2'-phosphotransferase (EC 2.7.1.23), encoded by LGMK_03375 or MetaCyc_GHM6_677_MONOMER.
- NADPH + NAD(+) ⇌ NADH(2-) + NADP(+) in the intracellular. NADPH:NAD+ oxidoreductase (EC 1.6.1.1, 1.6.1.2), encoded by LGMK_03375.
- 2 H(+) + 2 NADH(2-) + dioxygen + 4-(6-hydroxypyridin-3-yl)-4-oxobutanoate ⇌ 4-oxobutanoate + H2O + 2 NAD(+) + pyridine-2,5-diol in the intracellular. 6-hydroxy-3-succinoylpyridine hydrolase (EC 1.14.13.163, 3.7.1.-), no gene assigned.
- H(+) + N-formylmaleamate ⇌ dioxygen + pyridine-2,5-diol in the intracellular. 2,5-dihydroxypyridine:oxygen 5,6-oxidoreductase (EC 1.13.11.9), no gene assigned.
- H(+) + hydrogen peroxide + Iminoaspartate ⇌ dioxygen + L-aspartate(1-) in the intracellular. L-aspartate:oxygen oxidoreductase (EC 1.4.3.16), no gene assigned.
- H2O + NAD(+) ⇌ 2 H(+) + AMP + beta-nicotinamide D-ribonucleotide in the intracellular. NAD+ phosphohydrolase (EC 3.6.1.22, 3.6.1.9, 6.5.1.2), encoded by MetaCyc_GHM6_947_MONOMER.
- H2O + beta-nicotinamide D-ribonucleotide ⇌ beta-nicotinamide D-riboside + phosphate in the intracellular. Nicotinamide ribonucleotide phosphohydrolase (EC 3.1.3.5), encoded by LGMK_04710 or MetaCyc_GHM6_553_MONOMER or MetaCyc_GHM6_947_MONOMER.
- H(+) + nicotinamide + beta-D-ribose ⇌ beta-nicotinamide D-riboside + H2O in the intracellular. N-ribosylnicotinamide ribohydrolase (EC 3.2.2.1, 3.2.2.3), encoded by LGMK_02630 or LGMK_07265 or LGMK_09020.
- H2O + NADP(+) ⇌ NAD(+) + phosphate in the intracellular. NADP+ 2'-phosphohydrolase (EC 3.1.3.-), no gene assigned.
- 2 H(+) + 5-phosphoribosyl diphosphate + quinolinate(2-) ⇌ diphosphate(3-) + CO(2) + nicotinate beta-D-ribonucleotide in the intracellular. Nicotinate-nucleotide:pyrophosphate phosphoribosyltransferase (carboxylating) (EC 2.4.2.19), no gene assigned.
- H2O + maleamate ⇌ maleate(2-) + NH4(+) in the intracellular. maleamate amidohydrolase (EC 3.5.1.107), no gene assigned.
- fumarate(2-) ⇌ maleate(2-) in the intracellular. Maleate cis-trans-isomerase (EC 5.2.1.1), no gene assigned.
- H2O + N-formylmaleamate ⇌ H(+) + formate + maleamate in the intracellular. N-formylmaleamic acid amidohydrolase (EC 3.5.1.106), no gene assigned.
- Iminoaspartate + glycerone phosphate ⇌ 2 H2O + quinolinate(2-) + phosphate in the intracellular. glycerone phosphate:iminosuccinate alkyltransferase (cyclizing) (EC 2.5.1.72), no gene assigned.

Subsystem: Nicotinate and nicotinamide metabolism